# Autoimmune thyroid disease - Zalophus californianus (California sea lion)
KEGG pathway zca05320
Organism: Zalophus californianus (California sea lion) (Eukaryotes > Animals > Mammals > Carnivora)
Projected from a reference pathway through KEGG orthologs, so not all of it need apply to this organism.
Class: Human Diseases > Immune disease

## Interactions and regulation (reference wiring, genes placed by orthology)
* CD80/CD86 activates CD28.
* FASLG activates FAS.
* CD40LG activates CD40.
* CD86 activates CD28.

## Genes
* TPO (113937469): thyroid peroxidase [K00431; EC 1.11.1.8]
* 113909272: duodenase-1-like [K01353; EC 3.4.21.79]
* 113910204: granzyme B-like [K01353; EC 3.4.21.79]
* CD40 (113938082): tumor necrosis factor receptor superfamily member 5 isoform X1 [K03160]
* CD40LG (113931071): CD40 ligand [K03161]
* TSHR (113908540): thyrotropin receptor [K04249]
* FASLG (113931754): tumor necrosis factor ligand superfamily member 6 [K04389]
* FAS (113921804): tumor necrosis factor receptor superfamily member 6 [K04390]
* TSHB (113911985): thyrotropin subunit beta [K05251]
* CD80 (113916214): T-lymphocyte activation antigen CD80 [K05412]
* CD86 (113918869): T-lymphocyte activation antigen CD86 isoform X1 [K05413]
* 113912225: interferon alpha [K05414]
* 113934655: interferon alpha [K05414]
* 113934667: interferon alpha [K05414]
* 113934678: interferon alpha [K05414]
* 113934682: interferon alpha [K05414]
* 113934985: interferon alpha [K05414]
* IL5 (113929951): interleukin 5 [K05428]
* IL2 (113925933): interleukin-2 [K05429]
* IL4 (113929402): interleukin-4 [K05430]
* IL10 (113933458): interleukin-10 [K05443]
* CD28 (113920789): LOW QUALITY PROTEIN: T-cell-specific surface glycoprotein CD28 [K06470]
* CTLA4 (113920033): cytotoxic T-lymphocyte-associated protein 4 [K06538]
* 113915700: MHC class I antigen [K06751]
* 113915714: MHC class I antigen [K06751]
* 113915741: MHC class I antigen [K06751]
* 113926316: MHC class I antigen [K06751]
* 113926585: MHC class I antigen [K06751]
* 113927768: MHC class I antigen [K06751]
* 113927989: MHC class I antigen [K06751]
* 118357226: MHC class I antigen [K06751]
* 113926241: HLA class II histocompatibility antigen, DO alpha chain [K06752]
* 113926580: HLA class II histocompatibility antigen, DQ beta 1 chain isoform X1 [K06752]
* 113926581: HLA class II histocompatibility antigen, DQ alpha 2 chain [K06752]
* 113926803: DLA class II histocompatibility antigen, DR-1 beta chain [K06752]
* 113927163: HLA class II histocompatibility antigen, DO beta chain isoform X1 [K06752]
* 113927388: HLA class II histocompatibility antigen, DM beta chain [K06752]
* 113927833: HLA class II histocompatibility antigen, DM alpha chain [K06752]
* 113927972: DLA class II histocompatibility antigen, DR-1 beta chain-like [K06752]
* 113927976: LOW QUALITY PROTEIN: HLA class II histocompatibility antigen, DP alpha 1 chain [K06752]
* 113927977: LOW QUALITY PROTEIN: HLA class II histocompatibility antigen, DP beta 1 chain [K06752]
* 113928060: HLA class II histocompatibility antigen, DR alpha chain [K06752]
* 113928077: HLA class II histocompatibility antigen, DR alpha chain [K06752]
* PRF1 (113921679): perforin-1 [K07818]
* CGA (113927097): glycoprotein hormones alpha chain [K08522]
* TG (113939692): thyroglobulin [K10809]
